Pyruvate fermentation in Photobacterium galatheae

Class: Fermentation. Proteins placed by automatic annotation (unreviewed entries).

Sub-pathway: formate from pyruvate
Step 1 of 1: formate C-acetyltransferase (EC 2.3.1.54). Genes: EA58_05540 (A0A066RQ18)
  formate + acetyl-CoA = pyruvate + CoA [RHEA:11844]
